# Photosynthesis > photophosphorylation > cytochrome b6/f complex > component PetN

Organism: Lotus japonicus
Source: MapMan bin assignment (MapMan store resource 543)

Genes assigned to this bin (1):
- petN (cytochrome b6/f complex subunit N)

Identifier: 1.1.2.8
Parent bin: Photosynthesis > photophosphorylation > cytochrome b6/f complex
